5-methoxycarbonylmethyl-2-thiouridine-tRNA biosynthesis in Coccomyxa subellipsoidea C-169

Class: tRNA modification. Proteins placed by automatic annotation (unreviewed entries).

Member: molybdopterin synthase sulfurtransferase (EC 2.8.1.11); molybdopterin-synthase adenylyltransferase (EC 2.7.7.80). Genes: MOCS3 (COCSUDRAFT_36641, I0YXF2)
  [molybdopterin-synthase sulfur-carrier protein]-C-terminal Gly-Gly-AMP + S-sulfanyl-L-cysteinyl-[cysteine desulfurase] + AH2 = [molybdopterin-synthase sulfur-carrier protein]-C-terminal-Gly-aminoethanethioate + L-cysteinyl-[cysteine desulfurase] + A + AMP + 2 H(+) [RHEA:48612]
  [molybdopterin-synthase sulfur-carrier protein]-C-terminal Gly-Gly + ATP + H(+) = [molybdopterin-synthase sulfur-carrier protein]-C-terminal Gly-Gly-AMP + diphosphate [RHEA:43616]
Member: tRNA carboxymethyluridine synthase (EC 2.3.1.311). Genes: COCSUDRAFT_52155 (I0Z9T6)
  uridine(34) in tRNA + acetyl-CoA + S-adenosyl-L-methionine + H2O = 5-(carboxymethyl)uridine(34) in tRNA + 5'-deoxyadenosine + L-methionine + CoA + 2 H(+) [RHEA:61020]
Other members. Genes: COCSUDRAFT_44410 (I0YMB3), NCS6 (COCSUDRAFT_48426, I0YR14), COCSUDRAFT_40910 (I0Z1M5), COCSUDRAFT_60949 (I0Z5N1), COCSUDRAFT_35203 (I0Z7U2), COCSUDRAFT_52219 (I0ZAE4)
